CRISPR-Cas system in Tumebacillus avium AR23208

Genome GCF_002162355.1 (Bacilli); 10 of 46 orthologous groups present.

- Csm3, CRISPR-Cas system type III CSM-effector complex subunit Csm3, RAMP superfamily Cas7 group (COG1337): CBW65_RS12610 (WP_087457139.1, 230 aa), CBW65_RS12625 (WP_087457142.1, 269 aa), CBW65_RS12630 (WP_087457143.1, 272 aa), CBW65_RS12635 (WP_087457144.1, 331 aa)
- Cas2, CRISPR/Cas system-associated endoribonuclease Cas2 (COG1343): CBW65_RS11265 (WP_087456899.1, 84 aa)
- Cas10, CRISPR/Cas system-associated protein Cas10, large subunit of type III CRISPR-Cas systems, contains HD superfamily nuclease domain (COG1353): CBW65_RS12605 (WP_087457138.1, 713 aa)
- Cas4, CRISPR/Cas system-associated exonuclease Cas4, RecB family (COG1468): CBW65_RS11270 (WP_087456900.1, 201 aa)
- Cas1, CRISPR-Cas system-associated integrase Cas1 (COG1518): CBW65_RS11260 (WP_087456898.1, 334 aa)
- Cas6a, CRISPR/Cas system endoribonuclease Cas6, RAMP superfamily (COG5551): CBW65_RS11285 (WP_087456903.1, 321 aa), CBW65_RS12600 (WP_087457137.1, 321 aa)
- Cas10d, CRISPR-Cas system type I-D effector complex large subunit Cas10d/Csc3, contains HD superfamily nuclease domain (COG5930): CBW65_RS11290 (WP_087456904.1, 906 aa)
- Csc1gr5, CRISPR-Cas system type I-D effector complex subunit Csc1, RAMP superfamily Cas5 group (COG5947): CBW65_RS11305 (WP_087456907.1, 236 aa)
- Csc2gr7, CRISPR-Cas system type I-D effector complex subunit Csc2, RAMP superfamily Cas7 group (COG5948): CBW65_RS11300 (WP_087456906.1, 312 aa)
- Csx10gr5, CRISPR-Cas system type II-D effector complex subunit Csx10, RAMP superfamily Cas5 group (COG5950): CBW65_RS12615 (WP_087457140.1, 300 aa)
Not found in this genome: Cas3 (COG1203), Csm5 (COG1332), Cmr4 (COG1336), Cmr1 (COG1367), Csm2 (COG1421), Csx1 (COG1517), Csm4 (COG1567), Cas6 (COG1583), Cmr6 (COG1604), Cas5 (COG1688), Cmr3 (COG1769), Cas7 (COG1857), Cas3 (COG2254), Cmr5 (COG3337), Csa3 (COG3415), Cas9 (COG3513), Cas7 (COG3649), Csm6 (COG4006), Cas4 (COG4343), Cas12a (COG5931), Cas3f (COG5932), Cas5f (COG5933), Cas6e (COG5934), Cas6f (COG5935), Cas7f (COG5936), Cas8a4 (COG5937), Cas8b1 (COG5938), Cas8b2 (COG5939), Cas8b3 (COG5940), Cas8c (COG5941), Cas8e (COG5942), Cas8f (COG5943), Cas8g1 (COG5944), Csb1gr7 (COG5945), Csb5gr5 (COG5946), Cse2gr11 (COG5949)
